Organism: Nereida ignava. Proteins placed by automatic annotation (unreviewed entries).

Other members. Genes: efp (NIG5292_00934, A0A0U1NJL9)

Pathway: polypeptide chain elongation (protein biosynthesis) in Nereida ignava.
